Peptidoglycan recycling in Azospirillum griseum

Class: Cell wall biogenesis. Proteins placed by automatic annotation (unreviewed entries).

Member: anhydro-N-acetylmuramic acid kinase (EC 2.7.1.170). Genes: anmK (EJ903_18575, A0A3S0K920)
  1,6-anhydro-N-acetyl-beta-muramate + ATP + H2O = N-acetyl-D-muramate 6-phosphate + ADP + H(+) [RHEA:24952]
